DUMP biosynthesis in Corallococcus aberystwythensis

Class: Pyrimidine metabolism. Proteins placed by automatic annotation (unreviewed entries).

Sub-pathway: dUMP from dCTP (dUTP route)
Step 2 of 2: dUTP diphosphatase (EC 3.6.1.23). Genes: dut (D7W81_27845, A0A3A8PW33)
  dUTP + H2O = dUMP + diphosphate + H(+) [RHEA:10248]
